L-arabinose degradation via L-ribulose in Rouxiella aceris

Class: Carbohydrate degradation. Proteins placed by automatic annotation (unreviewed entries).

Sub-pathway: D-xylulose 5-phosphate from L-arabinose (bacterial route)
Step 1 of 3: L-arabinose isomerase (EC 5.3.1.4). Genes: araA (GW590_23330, A0A848MSH8)
  beta-L-arabinopyranose = L-ribulose [RHEA:14821]
Step 2 of 3: ribulokinase (EC 2.7.1.16). Genes: araB (GW590_23325, A0A848MS18)
  D-ribulose + ATP = D-ribulose 5-phosphate + ADP + H(+) [RHEA:17601]
  L-ribulose + ATP = L-ribulose 5-phosphate + ADP + H(+) [RHEA:22072]
